One subsystem of Gut microbiome atlas model msp_0735, a genome-scale metabolic model of Monoglobus pectinilyticus (metagenomic species pangenome msp_0735): 3 reactions.
The model file names no subsystems; reactions are grouped by the subsystem or pathway that their identifiers have in BiGG, VMH, KEGG or MetaCyc, so a group may be only a fragment of its pathway.

- L-Glutamate <-> D-Glutamate in the cytosol. L-Glutamate racemase (EC 5.1.1.3), no gene assigned.
- ATP + D-Glutamate + UDP-N-acetylmuramoyl-L-alanine -> ADP + Phosphate + H+ + UDP-N-acetylmuramoyl-L-alanyl-D-glutamate in the cytosol. UDP-N-acetylmuramoyl-L-alanine:D-glutamate ligase(ADP-forming) (EC 6.3.2.9), no gene assigned.
- ATP + L-Alanine + UDP-MurNAc -> ADP + Phosphate + H+ + UDP-N-acetylmuramoyl-L-alanine in the cytosol. UDP-N-acetylmuramate:L-alanine ligase (ADP-forming) (EC 6.3.2.8), no gene assigned.

Subsystem: D-Glutamine and D-glutamate metabolism